Organism: Microvirga mediterraneensis. Proteins placed by automatic annotation (unreviewed entries).

Sub-pathway: D-ribose 5-phosphate from D-ribulose 5-phosphate (non-oxidative stage)
Step 1 of 1: ribose-5-phosphate isomerase (EC 5.3.1.6). Genes: rpiA (H0S73_17970, A0A838BSI2)
  aldehydo-D-ribose 5-phosphate = D-ribulose 5-phosphate [RHEA:14657]

Sub-pathway: D-glyceraldehyde 3-phosphate and beta-D-fructose 6-phosphate from D-ribose 5-phosphate and D-xylulose 5-phosphate (non-oxidative stage)
Step 2 of 3: transaldolase (EC 2.2.1.2). Genes: tal (H0S73_05250, A0A838BJR5)
  D-sedoheptulose 7-phosphate + D-glyceraldehyde 3-phosphate = D-erythrose 4-phosphate + beta-D-fructose 6-phosphate [RHEA:17053]

Pathway: pentose phosphate pathway (carbohydrate degradation) in Microvirga mediterraneensis.
